Organism: Methanofollis formosanus. Proteins placed by automatic annotation (unreviewed entries).

Sub-pathway: D-glyceraldehyde 3-phosphate and glycerone phosphate from D-glucose
Step 2 of 4: glucose-6-phosphate isomerase (EC 5.3.1.9). Genes: E2N92_09360 (A0A8G1EH59)
  alpha-D-glucose 6-phosphate = beta-D-fructose 6-phosphate [RHEA:11816]

Sub-pathway: D-glyceraldehyde 3-phosphate from glycerone phosphate
Step 1 of 1: triose-phosphate isomerase (EC 5.3.1.1). Genes: tpiA (E2N92_00310, A0A8G0ZXL2)
  D-glyceraldehyde 3-phosphate = dihydroxyacetone phosphate [RHEA:18585]

Sub-pathway: pyruvate from D-glyceraldehyde 3-phosphate
Step 1 of 5: glyceraldehyde-3-phosphate dehydrogenase (phosphorylating) (EC 1.2.1.12); glyceraldehyde-3-phosphate dehydrogenase (NAD(P)(+)) (phosphorylating) (EC 1.2.1.59). Genes: gap (E2N92_08055, A0A8G1A461)
  D-glyceraldehyde 3-phosphate + phosphate + NAD(+) = (2R)-3-phospho-glyceroyl phosphate + NADH + H(+) [RHEA:10300]
  D-glyceraldehyde 3-phosphate + phosphate + NADP(+) = (2R)-3-phospho-glyceroyl phosphate + NADPH + H(+) [RHEA:10296]
Step 2 of 5: phosphoglycerate kinase (EC 2.7.2.3). Genes: pgk (E2N92_09310, A0A8G1A3A7)
  (2R)-3-phosphoglycerate + ATP = (2R)-3-phospho-glyceroyl phosphate + ADP [RHEA:14801]
Step 3 of 5: phosphoglycerate mutase (2,3-diphosphoglycerate-dependent) (EC 5.4.2.11); phosphoglycerate mutase (2,3-diphosphoglycerate-independent) (EC 5.4.2.12). Genes: E2N92_11090 (A0A8G1A395), gpmA (E2N92_11425, A0A8G1A3Z5)
  (2R)-2-phosphoglycerate = (2R)-3-phosphoglycerate [RHEA:15901]
Step 4 of 5: phosphopyruvate hydratase (EC 4.2.1.11). Genes: eno (E2N92_09780, A0A8G1EH07)
  (2R)-2-phosphoglycerate = phosphoenolpyruvate + H2O [RHEA:10164]

Pathway: glycolysis (carbohydrate degradation) in Methanofollis formosanus.
